Pathway: Base excision repair - Pediococcus inopinatus
KEGG pathway pio03410
Organism: Pediococcus inopinatus (Prokaryotes > Bacteria > Bacilli > Pediococcus)
Projected from a reference pathway through KEGG orthologs, so not all of it need apply to this organism.
Only part of this genome's gene assignments is listed here.
Class: Genetic Information Processing > Replication and repair

Base excision repair (BER) is the predominant DNA damage repair pathway for the processing of small base lesions, derived from oxidation and alkylation damages. BER is normally defined as DNA repair initiated by lesion-specific DNA glycosylases and completed by either of the two sub-pathways: short-patch BER where only one nucleotide is replaced and long-patch BER where 2-13 nucleotides are replaced. Each sub-pathway of BER relies on the formation of protein complexes that assemble at the site of the DNA lesion and facilitate repair in a coordinated fashion. This process of complex formation appears to provide an increase in specificity and efficiency to the BER pathway, thereby facilitating the maintenance of genome integrity by preventing the accumulation of highly toxic repair intermediates.

## Genes
- ligA (PI20285_08280): DNA ligase (NAD+) [K01972; EC 6.5.1.2]
- PI20285_09190: A/G-specific adenine glycosylase [K03575; EC 3.2.2.31]
- PI20285_04485: 3-methyladenine DNA glycosylase [K03652; EC 3.2.2.21]
